Citrulline-nitric oxide cycle

Organism: Lupinus angustifolius
Source: Plant Reactome R-LAN-5633340; GO: nitric oxide biosynthetic process (GO:0006809)

Inferred computationally, by protein orthology, from the curated rice pathway; names of forms and residue numbers follow that pathway's proteins.

Parent pathway: Amino acid metabolism

Steps (the source gives no order; links and order are inferred where one step's product is used by another):

Step 1. L-arginine+NADPH+H++oxygen->L-citrulline+nitric oxide+NADP++H2O
L-Arg + NADPH + H+ + O2 => L-Cit + NO + NADP+ + H2O
Location: plastid stroma
Catalyst: LOC109346733, nitric-oxide synthase activity (EC 1.14.13.39)
Where:
  L-Arg = L-argininium(1+)
  L-Cit = L-citrulline zwitterion
  NO = nitric oxide
Next: step 2

Step 2. Conversion of L-citrulline to L-argininosuccinate
L-Asp + L-Cit + ATP => N-(L-Arginino)succinate + PPi + adenosine 5'-monophosphate
Location: plastid stroma
Catalyst: Homologues of argininosuccinate synthase, argininosuccinate synthase activity (EC 6.3.4.5)
Where:
  L-Asp = L-aspartate(1-)
  N-(L-Arginino)succinate = (N(omega)-L-arginino)succinate(1-)
  Homologues of argininosuccinate synthase = any of LOC109326288, LOC109362322, TanjilG_27525
Follows, from another pathway: Conversion of L-Ornithine to L-citrulline (in Arginine biosynthesis)

Participating genes (4): LOC109326288, LOC109346733, LOC109362322, TanjilG_27525